Organism: Nocardioides oleivorans. Proteins placed by automatic annotation (unreviewed entries).

Sub-pathway: protein N(6)-(lipoyl)lysine from octanoyl-[acyl-carrier-protein]
Step 1 of 2: lipoyl(octanoyl) transferase (EC 2.3.1.181). Genes: lipB (EUA93_18200, A0A4Q2RVR4)
  octanoyl-[ACP] + L-lysyl-[protein] = N(6)-octanoyl-L-lysyl-[protein] + holo-[ACP] + H(+) [RHEA:17665]
Step 2 of 2: lipoyl synthase (EC 2.8.1.8). Genes: lipA (EUA93_18220, A0A4Q2RTC9)
  [[Fe-S] cluster scaffold protein carrying a second [4Fe-4S](2+) cluster] + N(6)-octanoyl-L-lysyl-[protein] + 2 oxidized [2Fe-2S]-[ferredoxin] + 2 S-adenosyl-L-methionine + 4 H(+) = [[Fe-S] cluster scaffold protein] + N(6)-[(R)-dihydrolipoyl]-L-lysyl-[protein] + 4 Fe(3+) + 2 hydrogen sulfide + 2 5'-deoxyadenosine + 2 L-methionine + 2 reduced [2Fe-2S]-[ferredoxin] [RHEA:16585]

Pathway: protein lipoylation via endogenous pathway (protein modification) in Nocardioides oleivorans.
